2094119.3 (emmamglass/ProbioticsAndWomensHealth): Inositol phosphate metabolism
Organism: Mycobacterium basiliense
3 reactions and 4 genes.
The model file names no subsystems; reactions are grouped by the subsystem or pathway that their identifiers have in BiGG, VMH, KEGG or MetaCyc, so a group may be only a fragment of its pathway.
The model names genes by KEGG entries, such as mmi:MMAR_2400. These are probably homologs, not this organism's own genes.

1. 1D-myo-Inositol 1-phosphate phosphohydrolase, EC 3.1.3.25
   Inositol 1-phosphate + H2O -> L-Inositol + Phosphate  (cytosol)
   Genes: mmi:MMAR_2400 or mmi:MMAR_2013

2. 1D-myo-Inositol 4-phosphate phosphohydrolase, EC 3.1.3.25
   Inositol 4-phosphate + H2O -> Phosphate + L-Inositol  (cytosol)
   Genes: mmi:MMAR_2400 or mmi:MMAR_2013

3. Myo-Inositol-Hexaphosphate 3-Phosphohydrolase, EC 3.1.3.62, 3.1.3.8
   Phytate + H2O <-> Inositol 1,2,4,5,6-pentakisphosphate + Phosphate  (cytosol)
   Genes: mno:Mnod_1936 or nop:Nos7524_1774